Organism: Homo sapiens
Evidence: text mining, prediction, high-throughput screens or automatic expansion of pathway diagrams; not curated as such by hand

Text-mined or predicted regulation:
- Transcription factors without a cited paper, each regulates transcription of [this gene product]: ARID2, ARID3A, CTCFL, ERG, ETV1, GTF2B, NRF1, STAT5B, TBP, ZBTB11, ZFX, ZNF207 [ReMap, DoRothEA confidence D]; CEBPA, CTCF, E2F4, EGR1, ESR1, ETS1, FOXA1, GATA2, GATA3, HNF4A, PRDM14, STAT1, TFAP2C [PAZAR, DoRothEA confidence D]; E2F1 [PAZAR, ReMap, DoRothEA confidence B]; ELF1, GABPA, HBP1, ZNF639 [ARACNe-GTEx, ReMap, DoRothEA confidence C]; KLF1, NANOG [HOCOMOCO, ReMap, DoRothEA confidence C]; SP4 [ARACNe-GTEx, HOCOMOCO, ReMap, DoRothEA confidence B]

Target: RNF38
Identifier: Q9H0F5
Protein name: E3 ubiquitin-protein ligase RNF38